Organism: Kitasatospora cineracea. Proteins placed by automatic annotation (unreviewed entries).

Member: molybdopterin molybdotransferase (EC 2.10.1.1). Genes: EDD38_1273 (A0A3N4RX23), EDD38_1930 (A0A3N4RYQ4)
  adenylyl-molybdopterin + molybdate = Mo-molybdopterin + AMP + H(+) [RHEA:35047]
Member: GTP 3',8-cyclase (EC 4.1.99.22). Genes: moaA (EDD38_0244, A0A3N4RLC5), moaA (EDD38_3764, A0A3N4RXD4)
  GTP + AH2 + S-adenosyl-L-methionine = (8S)-3',8-cyclo-7,8-dihydroguanosine 5'-triphosphate + 5'-deoxyadenosine + L-methionine + A + H(+) [RHEA:49576]
Member: cyclic pyranopterin monophosphate synthase (EC 4.6.1.17). Genes: moaC (EDD38_1272, A0A3N4RJQ1)
  (8S)-3',8-cyclo-7,8-dihydroguanosine 5'-triphosphate = cyclic pyranopterin phosphate + diphosphate [RHEA:49580]
Other members. Genes: EDD38_1271 (A0A3N4RQC7)

Pathway: molybdopterin biosynthesis (cofactor biosynthesis) in Kitasatospora cineracea.
